Ttc38
Organism: Mus musculus (translated from human by orthology)
Evidence: text mining, prediction, high-throughput screens or automatic expansion of pathway diagrams; not curated as such by hand
Identifier: A3KMP2
Protein name: Tetratricopeptide repeat protein 38

Text-mined or predicted regulation:
- Transcription factors without a cited paper, each regulates transcription of Ttc38: Cebpa, Esr1, Mitf [PAZAR, DoRothEA confidence D]; Hnf4a [JASPAR, PAZAR, DoRothEA confidence C]